A KEGG organism pathway
Organism: Pseudomonas savastanoi pv. phaseolicola 1448A (Prokaryotes > Bacteria > other Gammaproteobacteria > Pseudomonas)
The steps and any description are KEGG's general ones. This genome's genes are matched to them by orthology.

## Reactions
* L-Glutamate => L-Glutamyl 5-phosphate. ATP + L-Glutamate <=> ADP + L-Glutamyl 5-phosphate (R00239, EC 2.7.2.11). Catalysed by glutamate 5-kinase: proB (PSPPH_0716).
* L-Glutamyl 5-phosphate => L-Glutamate 5-semialdehyde. L-Glutamate 5-semialdehyde + Orthophosphate + NADP+ <=> L-Glutamyl 5-phosphate + NADPH + H+ (R03313, EC 1.2.1.41). Catalysed by glutamate-5-semialdehyde dehydrogenase: proA (PSPPH_4411).

This pathway is Carbapenem biosynthesis - Pseudomonas savastanoi pv. phaseolicola 1448A.
KEGG pathway psp00332
Class: Metabolism > Biosynthesis of other secondary metabolites
